D-glycero-D-manno-heptose 7-phosphate biosynthesis in Glaciimonas immobilis

Class: Carbohydrate biosynthesis. Proteins placed by automatic annotation (unreviewed entries).

Sub-pathway: D-glycero-alpha-D-manno-heptose 7-phosphate and D-glycero-beta-D-manno-heptose 7-phosphate from sedoheptulose 7-phosphate
Step 1 of 1: D-sedoheptulose-7-phosphate isomerase (EC 5.3.1.28). Genes: gmhA (HNR39_001875, A0A840RQR0)
  2 D-sedoheptulose 7-phosphate = D-glycero-alpha-D-manno-heptose 7-phosphate + D-glycero-beta-D-manno-heptose 7-phosphate [RHEA:27489]
